Organism: Cucumis sativus
Source: MapMan bin assignment (MapMan store resource 536)

Genes assigned to this bin (1):
- csav3_4g001800

MapMan bin: Amino acid metabolism > pyruvate group amino acid biosynthesis > pyruvate-derived amino acids > leucine > 3-isopropylmalate dehydrogenase
Identifier: 4.3.2.5.3
Parent bin: Amino acid metabolism > pyruvate group amino acid biosynthesis > pyruvate-derived amino acids > leucine
